Carbapenem biosynthesis - Cellulophaga algicola
KEGG pathway cao00332
Organism: Cellulophaga algicola (Prokaryotes > Bacteria > Bacteroidota > Cellulophaga)
Derived from the reference map by orthology, which does not show that the pathway is active here.
Class: Metabolism > Biosynthesis of other secondary metabolites

Carbapenems are broad-spectrum beta-lactam antibiotics, which are often considered as the antibiotics of last resort. A naturally occurring carbapenem, thienamycin, was first discovered in Streptomyces cattleya. This diagram shows how a simple carbapenem, carbapenem-3-carboxylate, is synthesized from malonyl-CoA and pyrroline-5-carboxylate. For structurally complex carbapenems, such as thienamycin, olivanic acid, epi-thienamycin and carbapenems of the OA-6129 group, uncertainty remains about the mechanism and timing for the inversion of the C-5 carbapenam bridgehead, the desaturation of the C-2/C-3 bond and the attachment of the C-2 and C-6 side chains.

Reactions:
- L-Glutamate => L-Glutamyl 5-phosphate. ATP + L-Glutamate <=> ADP + L-Glutamyl 5-phosphate (R00239, EC 2.7.2.11). Catalysed by glutamate 5-kinase: Celal_1715, Celal_0960.
- L-Glutamyl 5-phosphate => L-Glutamate 5-semialdehyde. L-Glutamate 5-semialdehyde + Orthophosphate + NADP+ <=> L-Glutamyl 5-phosphate + NADPH + H+ (R03313, EC 1.2.1.41). Catalysed by glutamate-5-semialdehyde dehydrogenase: Celal_1714, Celal_0959.

Compounds on the reference map, across all species:
CoA; L-Glutamate; Malonyl-CoA; L-Cysteine; L-Proline; Pantetheine; Pantetheine 4'-phosphate; L-Glutamate 5-semialdehyde; L-Glutamyl 5-phosphate; (S)-1-Pyrroline-5-carboxylate; Thienamycin; (5R)-Carbapen-2-em-3-carboxylate; Epithienamycin E; (2S,5S)-trans-Carboxymethylproline; (3S,5S)-Carbapenam-3-carboxylic acid; 8-Dehydroxythienamycin; Northienamycin; OA-6129 B1; OA-6129 B2; N-Acetylthienamycin; Epithienamycin F; OA-6129 A; OA-6129 C; MM 4550; Deacetylepithienamycin F; C20817; C20818; C20819; 2,3-Dihydrothienamycin; C20821; C20822; C20823

Related pathways:
- Arginine and proline metabolism
